# Protein biosynthesis > organelle machinery > mitochondrial ribosome > mitochondrial ribosome-associated proteins > regulatory protein (PNM1)

Organism: Trifolium pratense
Source: MapMan bin assignment (PLAZA 5.0)

Genes assigned to this bin (1):
- TPR.G37431

Identifier: 17.7.1.3.1
Parent bin: Protein biosynthesis > organelle machinery > mitochondrial ribosome > mitochondrial ribosome-associated proteins
